A KEGG organism pathway
Organism: Novilysobacter ciconiae (Prokaryotes > Bacteria > other Gammaproteobacteria > Novilysobacter)
Derived from the reference map by orthology, which does not show that the pathway is active here.
Only part of this genome's gene assignments is listed here.

[Genes]
* pnp (INQ41_08380): polyribonucleotide nucleotidyltransferase [K00962; EC 2.7.7.8]
* ruvC (INQ41_10945): crossover junction endodeoxyribonuclease RuvC [K01159; EC 3.1.21.10]
* INQ41_07745: replicative DNA helicase [K02314; EC 5.6.2.3]
* INQ41_11775: DNA primase [K02316; EC 2.7.7.101]
* polA (INQ41_00740): DNA polymerase I [K02335; EC 2.7.7.7]
* dnaE (INQ41_09425): DNA polymerase III subunit alpha [K02337; EC 2.7.7.7]
* dnaN (INQ41_00010): DNA polymerase III subunit beta [K02338; EC 2.7.7.7]
* INQ41_02125: DNA polymerase III subunit chi [K02339; EC 2.7.7.7]
* INQ41_09515: DNA polymerase III subunit delta [K02340; EC 2.7.7.7]
* INQ41_09690: DNA polymerase III subunit delta' [K02341; EC 2.7.7.7]
* INQ41_01995: 3'-5' exonuclease [K02342; EC 2.7.7.7]
* dnaQ (INQ41_09845): DNA polymerase III subunit epsilon [K02342; EC 2.7.7.7]
* dnaX (INQ41_09800): DNA polymerase III subunit gamma/tau [K02343; EC 2.7.7.7]
* ssb (INQ41_04425): single-strand DNA-binding protein [K03111]
* sbcD (INQ41_07860): DNA repair protein SbcD/Mre11 [K03547]
* ruvB (INQ41_10930): Holliday junction branch migration DNA helicase RuvB [K03551; EC 5.6.2.4]
* recX (INQ41_08955): regulatory protein [K03565]
* INQ41_05975: AAA family ATPase [K03581; EC 3.1.11.5]
* INQ41_05970: UvrD-helicase domain-containing protein [K03582; EC 3.1.11.5]
* recC (INQ41_05965): exodeoxyribonuclease V subunit gamma [K03583; EC 3.1.11.5]
* recO (INQ41_09635): DNA repair protein RecO (recombination protein O) [K03584]
* recF (INQ41_00015): DNA replication and repair protein RecF [K03629]
* recN (INQ41_07670): DNA repair protein RecN (Recombination protein N) [K03631]
* recQ (INQ41_10875): DNA helicase RecQ [K03654; EC 5.6.2.4]
* recG (INQ41_03110): ATP-dependent DNA helicase RecG [K03655; EC 5.6.2.4]
* uvrD (INQ41_00710): DNA helicase II [K03657; EC 5.6.2.4]
* INQ41_06915: UvrD-helicase domain-containing protein [K03657; EC 5.6.2.4]
* INQ41_00995: primosomal protein N' [K04066; EC 5.6.2.4]
* recR (INQ41_09790): recombination protein RecR [K06187]
* recJ (INQ41_07620): single-stranded-DNA-specific exonuclease [K07462; EC 3.1.-.-]

Name of this pathway: Homologous recombination - Novilysobacter ciconiae
KEGG pathway lcic03440
Class: Genetic Information Processing > Replication and repair
